Biotin metabolism - Flavobacterium galactosidilyticum
KEGG pathway fgc00780
Organism: Flavobacterium galactosidilyticum (Prokaryotes > Bacteria > Bacteroidota > Flavobacterium)
Projected from a reference pathway through KEGG orthologs, so not all of it need apply to this organism.
Class: Metabolism > Metabolism of cofactors and vitamins

Biotin (vitamin H or vitamin B7) is the essential cofactor of biotin-dependent carboxylases, such as pyruvate carboxylase and acetyl-CoA carboxylase. Mammals cannot synthesize biotin, while in bacteria, fungi, and plants it is synthesized from pimelate thioester through different pathways. In E. coli and many organisms, pimelate thioester is derived from malonyl-ACP. The pathway starts with the methylation to malonyl-ACP methyl ester, followed by the fatty acid chain elongation cycle to form pimeloyl-ACP methyl ester, which is then demethylated to form pimeloyl-ACP. Pimeloyl-ACP is converted to biotin through the final four steps in the biotin bicyclic ring assembly, which are conserved among biotin-producing organisms. In B. subtilis, biotin is derived from pimeloyl-ACP formed by oxidative cleavage of long-chain acyl-ACPs. Some bacteria synthesize biotin from pimeloyl-CoA derived from pimelate. Biotin is covalently attached to biotin-dependent carboxylase by biotin protein ligase, also known as holocarboxylase synthase in mammals, to form an active holocarboxylase. After degradation of the biotinylated carboxylase into biocytin, it is further degraded by biotinidase to release free biotin, which is recycled in holocarboxylase synthesis. Biotin is catabolized by beta-oxidation of the valeric acid side chain or oxidation of sulfur in the heterocyclic ring.

## Pimeloyl-ACP biosynthesis, BioC-BioH pathway, malonyl-ACP => pimeloyl-ACP (module M00572, partly present)
(1) Malonyl-[acyl-carrier protein] => Malonyl-[acp] methyl ester. Reaction R09543. No gene is listed for this step.
(2) Malonyl-[acp] methyl ester => 3-Ketoglutaryl-[acp] methyl ester. Malonyl-[acp] methyl ester + Malonyl-[acyl-carrier protein] <=> 3-Ketoglutaryl-[acp] methyl ester + CO2 + Acyl-carrier protein (R10115, EC 2.3.1.179, 2.3.1.41). Catalysed by 3-oxoacyl-[acyl-carrier-protein] synthase I: LNP27_11570; 3-oxoacyl-[acyl-carrier-protein] synthase II: fabF (LNP27_04755).
(3) 3-Ketoglutaryl-[acp] methyl ester => 3-Hydroxyglutaryl-[acp] methyl ester. 3-Ketoglutaryl-[acp] methyl ester + NADPH + H+ <=> 3-Hydroxyglutaryl-[acp] methyl ester + NADP+ (R10116, EC 1.1.1.100). Catalysed by 3-oxoacyl-[acyl-carrier protein] reductase: LNP27_01135, fabG (LNP27_11880).
(4) 3-Hydroxyglutaryl-[acp] methyl ester => Enoylglutaryl-[acp] methyl ester. 3-Hydroxyglutaryl-[acp] methyl ester <=> Enoylglutaryl-[acp] methyl ester + H2O (R10117, EC 4.2.1.59). Catalysed by 3-hydroxyacyl-[acyl-carrier-protein] dehydratase: LNP27_11565.
(5) Enoylglutaryl-[acp] methyl ester => Glutaryl-[acp] methyl ester. Reaction R10118. No gene is listed for this step.
(6) Glutaryl-[acp] methyl ester => 3-Ketopimeloyl-[acp] methyl ester. Glutaryl-[acp] methyl ester + Malonyl-[acyl-carrier protein] <=> 3-Ketopimeloyl-[acp] methyl ester + CO2 + Acyl-carrier protein (R10119, EC 2.3.1.179, 2.3.1.41). Catalysed by 3-oxoacyl-[acyl-carrier-protein] synthase I: LNP27_11570; 3-oxoacyl-[acyl-carrier-protein] synthase II: fabF.
(7) 3-Ketopimeloyl-[acp] methyl ester => 3-Hydroxypimeloyl-[acp] methyl ester. 3-Ketopimeloyl-[acp] methyl ester + NADPH + H+ <=> 3-Hydroxypimeloyl-[acp] methyl ester + NADP+ (R10120, EC 1.1.1.100). Catalysed by 3-oxoacyl-[acyl-carrier protein] reductase: LNP27_01135, fabG.
(8) 3-Hydroxypimeloyl-[acp] methyl ester => Enoylpimeloyl-[acp] methyl ester. 3-Hydroxypimeloyl-[acp] methyl ester <=> Enoylpimeloyl-[acp] methyl ester + H2O (R10121, EC 4.2.1.59). Catalysed by 3-hydroxyacyl-[acyl-carrier-protein] dehydratase: LNP27_11565.
(9) Enoylpimeloyl-[acp] methyl ester => Pimeloyl-[acyl-carrier protein] methyl ester. Reaction R10122. No gene is listed for this step.
(10) Pimeloyl-[acyl-carrier protein] methyl ester => Pimeloyl-[acyl-carrier protein]. Reaction R09725. No gene is listed for this step.

## Further reactions
Pimeloyl-[acyl-carrier protein] => 8-Amino-7-oxononanoate. Pimeloyl-[acyl-carrier protein] + L-Alanine <=> 8-Amino-7-oxononanoate + Acyl-carrier protein + CO2 (R10124, EC 2.3.1.47). Catalysed by 8-amino-7-oxononanoate synthase: LNP27_13660.
Pimeloyl-CoA => 8-Amino-7-oxononanoate. Pimeloyl-CoA + L-Alanine <=> 8-Amino-7-oxononanoate + CoA + CO2 (R03210, EC 2.3.1.47). Catalysed by 8-amino-7-oxononanoate synthase: LNP27_13660.
Biotin => Biotinyl-5'-AMP. ATP + Biotin <=> Diphosphate + Biotinyl-5'-AMP (R01074, EC 6.3.4.15). Catalysed by BirA family transcriptional regulator, biotin operon repressor / biotin---[acetyl-CoA-carboxylase] ligase: LNP27_07960.
Biotinyl-5'-AMP => Holo-[carboxylase]. Biotinyl-5'-AMP + Apo-[carboxylase] <=> AMP + Holo-[carboxylase] (R05145, EC 6.3.4.15). Catalysed by BirA family transcriptional regulator, biotin operon repressor / biotin---[acetyl-CoA-carboxylase] ligase: LNP27_07960.
